Pathway: Nitrotoluene degradation - Shinella sp. HZN7
KEGG pathway shz00633
Organism: Shinella sp. HZN7 (Prokaryotes > Bacteria > Alphaproteobacteria > Shinella)
The steps and any description are KEGG's general ones. This genome's genes are matched to them by orthology.
Class: Metabolism > Xenobiotics biodegradation and metabolism

Reactions:
Trinitrotoluene => 4-Hydroxylamino-2,6-dinitrotoluene. Trinitrotoluene + 2 NADPH + 2 H+ <=> 4-Hydroxylamino-2,6-dinitrotoluene + 2 NADP+ + H2O (R08014, EC 1.-.-.-). Catalysed by N-ethylmaleimide reductase: shn_12695.
Trinitrotoluene => 4-Hydroxylamino-2,6-dinitrotoluene. Trinitrotoluene + 2 NADH + 2 H+ <=> 4-Hydroxylamino-2,6-dinitrotoluene + 2 NAD+ + H2O (R08017, EC 1.-.-.-). Catalysed by N-ethylmaleimide reductase: shn_12695.
Trinitrotoluene => 2-Hydroxylamino-4,6-dinitrotoluene. Trinitrotoluene + 2 NADH + 2 H+ <=> 2-Hydroxylamino-4,6-dinitrotoluene + 2 NAD+ + H2O (R08042, EC 1.-.-.-). Catalysed by N-ethylmaleimide reductase: shn_12695.
2,4-Dinitrotoluene => 4-Methyl-5-nitrocatechol. 2,4-Dinitrotoluene + NADH + Oxygen + H+ <=> 4-Methyl-5-nitrocatechol + NAD+ + Nitrite (R09233, EC 1.14.12.24). Catalysed by naphthalene 1,2-dioxygenase ferredoxin reductase component: shn_02370.
